One subsystem of ecModel_batch_curated (Yeast-Species-GEMs, ec_Lachancea_thermotolerans_GEM), a genome-scale metabolic model of Lachancea thermotolerans: 4 reactions and 5 genes.

reaction | equation | compartment | EC | gene rule | PMID
glutamate dehydrogenase (NADP) | 2-oxoglutarate + ammonium + H+ + NADPH → H2O + L-glutamate + NADP(+) | cytoplasm | 1.4.1.4 | GDH3 or GDH1 | -
glutamate dehydrogenase (NAD) (No1) | H2O + L-glutamate + NAD + 1.1574e-05 prot_C5DD00 → 2-oxoglutarate + ammonium + H+ + NADH | cytoplasm | - | GDH2 | -
glutamate synthase (NADH2) | 2-oxoglutarate + H+ + L-glutamine + NADH → 2 L-glutamate + NAD | cytoplasm | 1.4.1.14 | GLT1 | -
glutamine synthetase (No1) | ammonium + ATP + L-glutamate + 5.2709e-06 prot_C5DKV3 → ADP + H+ + L-glutamine + phosphate | cytoplasm | - | GLN1 | -

Genes: GDH3, GDH1, GLT1, GDH2, GLN1

Subsystem: Nitrogen metabolism